Adenosylcobalamin biosynthesis in Micromonospora carbonacea

Class: Cofactor biosynthesis. Proteins placed by automatic annotation (unreviewed entries).

Sub-pathway: cob(II)yrinate a,c-diamide from precorrin-2 (aerobic route)
Step 9 of 10: hydrogenobyrinic acid a,c-diamide synthase (glutamine-hydrolyzing) (EC 6.3.5.9). Genes: cobB (GA0070563_109122, A0A1C4ZR42)
  hydrogenobyrinate + 2 L-glutamine + 2 ATP + 2 H2O = hydrogenobyrinate a,c-diamide + 2 L-glutamate + 2 ADP + 2 phosphate + 2 H(+) [RHEA:12544]

Sub-pathway: cob(II)yrinate a,c-diamide from sirohydrochlorin (anaerobic route)
Step 6 of 10: cobalt-precorrin-5B (C(1))-methyltransferase (EC 2.1.1.195). Genes: cbiD (GA0070563_109119, A0A1C4ZQY4)
  Co-precorrin-5B + S-adenosyl-L-methionine = Co-precorrin-6A + S-adenosyl-L-homocysteine [RHEA:26285]

Sub-pathway: adenosylcobalamin from cob(II)yrinate a,c-diamide
Step 2 of 7: corrinoid adenosyltransferase (EC 2.5.1.17). Genes: GA0070563_101825 (A0A1C4UXE1)
  2 cob(II)alamin + reduced [electron-transfer flavoprotein] + 2 ATP = 2 adenosylcob(III)alamin + 2 triphosphate + oxidized [electron-transfer flavoprotein] + 3 H(+) [RHEA:28671]
  2 cob(II)yrinate a,c diamide + reduced [electron-transfer flavoprotein] + 2 ATP = 2 adenosylcob(III)yrinate a,c-diamide + 2 triphosphate + oxidized [electron-transfer flavoprotein] + 3 H(+) [RHEA:11528]
Step 5 of 7: adenosylcobinamide-phosphate guanylyltransferase (EC 2.7.7.62); adenosylcobinamide kinase (EC 2.7.1.156). Genes: GA0070563_105344 (A0A1C4Y3Y5)
  adenosylcob(III)inamide phosphate + GTP + H(+) = adenosylcob(III)inamide-GDP + diphosphate [RHEA:22712]
  adenosylcob(III)inamide + GTP = adenosylcob(III)inamide phosphate + GDP + H(+) [RHEA:15765]
  adenosylcob(III)inamide + ATP = adenosylcob(III)inamide phosphate + ADP + H(+) [RHEA:15769]
Step 7 of 7: adenosylcobinamide-GDP ribazoletransferase (EC 2.7.8.26). Genes: cobS (GA0070563_105343, A0A1C4Y3U4)
  alpha-ribazole 5'-phosphate + adenosylcob(III)inamide-GDP = adenosylcob(III)alamin 5'-phosphate + GMP + H(+) [RHEA:23560]
  alpha-ribazole + adenosylcob(III)inamide-GDP = adenosylcob(III)alamin + GMP + H(+) [RHEA:16049]

Not placed at a step:
Other members. Genes: GA0070563_109114 (A0A1C4ZQH5), GA0070563_109118 (A0A1C4ZQK7), GA0070563_109120 (A0A1C4ZQZ3), GA0070563_109117 (A0A1C4ZR00), cobQ (GA0070563_114104, A0A1C5ALF8), cobD (GA0070563_114103, A0A1C5ALW1)
